Bradyrhizobium japonicum CC829
==============================

Carbohydrate-active enzymes of this genome, by CAZy family (locus or protein name [GenBank protein]).
Taxonomy ID: 375
Lineage: cellular organisms; Bacteria; Pseudomonadati; Pseudomonadota; Alphaproteobacteria; Hyphomicrobiales; Nitrobacteraceae; Bradyrhizobium
Glycoside Hydrolases (GH) in 51 proteins; GlycosylTransferases (GT) in 69 proteins; Carbohydrate Esterases (CE) in 9 proteins; Carbohydrate-Binding Modules (CBM) in 7 proteins

GH1 (2): BjapCC829_32830 [UFW84686.1]; BjapCC829_42635 [UFW86507.1]
GH3 (2): BjapCC829_41805 [UFW86351.1]; BjapCC829_25050 (NagZ) [UFW83240.1]
GH5 (2): BjapCC829_16885 [UFW90105.1]; BjapCC829_14925 [UFW89738.1]
GH10 (1): BjapCC829_08550 [UFW88535.1]
GH13 (4): BjapCC829_45145 [UFW91447.1]; BjapCC829_36885 (TreS) [UFW85439.1]; BjapCC829_36880 [UFW85438.1]; BjapCC829_36905 (TreY) [UFW85443.1]
GH15 (1): BjapCC829_36870 [UFW85436.1]
GH16 (1): BjapCC829_42640 [UFW86508.1]
GH17 (2): BjapCC829_24330 [UFW83107.1]; BjapCC829_03910 [UFW91480.1]
GH17+GT2 (1): BjapCC829_24340 [UFW83109.1]
GH19 (1): BjapCC829_22005 [UFW91065.1]
GH23 (9): BjapCC829_32050 [UFW84544.1]; BjapCC829_27320 [UFW83662.1]; BjapCC829_06730 [UFW91118.1]; BjapCC829_18995 [UFW90502.1]; BjapCC829_13825 [UFW89527.1]; BjapCC829_25185 [UFW83266.1]; BjapCC829_36195 [UFW85308.1]; BjapCC829_28895 [UFW83955.1]; BjapCC829_26985 [UFW83597.1]
GH25 (1): BjapCC829_49400 [UFW91989.1]
GH33 (1): BjapCC829_11425 [UFW89073.1]
GH39 (1): BjapCC829_09625 [UFW88730.1]
GH77 (1): BjapCC829_36875 (MalQ) [UFW85437.1]
GH79 (1): BjapCC829_37110 [UFW85484.1]
GH102 (1): BjapCC829_01140 [UFW87242.1]
GH103 (7): BjapCC829_24840 [UFW83205.1]; BjapCC829_10030 [UFW88804.1]; BjapCC829_21565 [UFW90982.1]; BjapCC829_40360 [UFW86073.1]; BjapCC829_36365 [UFW85340.1]; BjapCC829_05805 [UFW88122.1]; BjapCC829_18010 [UFW90318.1]
GH130 (1): BjapCC829_27340 [UFW83666.1]
GH172 (1): BjapCC829_17990 [UFW90314.1]
GH176 (1): BjapCC829_11800 [UFW89144.1]
GHnc (4): BjapCC829_34795 [UFW85050.1]; BjapCC829_19660 [UFW90624.1]; BjapCC829_37445 [UFW85547.1]; BjapCC829_33470 [UFW84804.1]
GT1 (4): BjapCC829_14520 [UFW89658.1]; BjapCC829_02810 [UFW87555.1]; BjapCC829_11360 [UFW89060.1]; BjapCC829_45940 [UFW91785.1]
GT2 (17): BjapCC829_29565 [UFW84081.1]; BjapCC829_30145 [UFW84190.1]; BjapCC829_31550 [UFW84458.1]; BjapCC829_13785 [UFW89519.1]; BjapCC829_41595 [UFW86310.1]; BjapCC829_07000 (NodC) [UFW88312.1]; BjapCC829_16875 [UFW90103.1]; BjapCC829_14515 [UFW89657.1]; BjapCC829_44750 [UFW86901.1]; BjapCC829_10100 [UFW88818.1]; BjapCC829_08910 [UFW88602.1]; BjapCC829_09595 [UFW88724.1]; BjapCC829_31650 [UFW84473.1]; BjapCC829_41355 [UFW86263.1]; BjapCC829_22770 [UFW82816.1]; BjapCC829_41590 [UFW91419.1]; BjapCC829_15380 [UFW89823.1]
GT4 (20): BjapCC829_27345 [UFW83667.1]; BjapCC829_13750 [UFW89512.1]; BjapCC829_11790 [UFW89142.1]; BjapCC829_26275 [UFW83473.1]; BjapCC829_09590 [UFW88723.1]; BjapCC829_09640 [UFW88733.1]; BjapCC829_22220 [UFW82725.1]; BjapCC829_09620 [UFW88729.1]; BjapCC829_31025 [UFW84358.1]; BjapCC829_31200 [UFW84390.1]; BjapCC829_13755 [UFW89513.1]; BjapCC829_16830 [UFW90094.1]; BjapCC829_21210 [UFW90913.1]; BjapCC829_14900 [UFW89733.1]; BjapCC829_31565 [UFW84461.1]; BjapCC829_09615 [UFW88728.1]; BjapCC829_21220 [UFW90915.1]; BjapCC829_36090 [UFW85288.1]; BjapCC829_15305 [UFW89808.1]; BjapCC829_09645 [UFW91147.1]
GT5 (2): BjapCC829_35075 (GlgA) [UFW85103.1]; BjapCC829_11895 (GlgA) [UFW89162.1]
GT9 (1): BjapCC829_31185 (WaaF) [UFW84387.1]
GT19 (1): BjapCC829_25555 (LpxB) [UFW83338.1]
GT20 (1): BjapCC829_02770 [UFW87548.1]
GT23 (1): BjapCC829_07030 [UFW88318.1]
GT26 (2): BjapCC829_16825 [UFW90093.1]; BjapCC829_41610 [UFW86312.1]
GT28 (1): BjapCC829_35900 (MurG) [UFW85256.1]
GT30 (1): BjapCC829_41285 [UFW86249.1]
GT32 (1): BjapCC829_01870 [UFW87378.1]
GT35 (1): BjapCC829_04000 [UFW87776.1]
GT39 (1): BjapCC829_09865 [UFW88772.1]
GT41 (1): BjapCC829_13735 [UFW89509.1]
GT51 (5): BjapCC829_22755 (PbpC) [UFW82813.1]; BjapCC829_13525 [UFW89470.1]; BjapCC829_21175 [UFW90907.1]; BjapCC829_44905 (MtgA) [UFW86931.1]; BjapCC829_45100 [UFW86965.1]
GT119 (1): BjapCC829_35905 (FtsW) [UFW85257.1]
GT121 (3): BjapCC829_31170 [UFW91321.1]; BjapCC829_35995 [UFW85273.1]; BjapCC829_21205 [UFW90912.1]
GTnc (4): BjapCC829_31540 (PseG) [UFW84456.1]; BjapCC829_31160 [UFW84383.1]; BjapCC829_10420 [UFW88878.1]; BjapCC829_13320 (fragment) [UFW89433.1]
CE4 (7): BjapCC829_27515 [UFW83701.1]; BjapCC829_32745 (PuuE) [UFW84669.1]; BjapCC829_38055 [UFW85662.1]; BjapCC829_01535 [UFW87313.1]; BjapCC829_06995 (NodB) [UFW88311.1]; BjapCC829_27510 [UFW83700.1]; BjapCC829_20460 [UFW90776.1]
CE9 (1): BjapCC829_34205 [UFW84944.1]
CE11 (1): BjapCC829_35865 (LpxC) [UFW85249.1]
CBM48+GH13 (5): BjapCC829_46510 (TreZ) [UFW91869.1]; BjapCC829_36895 (GlgX) [UFW85441.1]; BjapCC829_46370 (GlgX) [UFW91847.1]; BjapCC829_36890 (GlgB) [UFW85440.1]; BjapCC829_36900 (TreZ) [UFW85442.1]
CBM50 (1): BjapCC829_02625 [UFW87520.1]
CBM50+CBM50 (1): BjapCC829_24995 [UFW83229.1]